Organism: Solanum lycopersicum
Source: MapMan bin assignment (PLAZA 5.0)

Genes assigned to this bin (2):
- LOC101246051 (mitotic spindle checkpoint protein BUBR1)
- Solyc06g051040.4

MapMan bin: Cell cycle organisation > mitosis and meiosis > sister chromatid separation > spindle assembly checkpoint machinery > checkpoint protein (MAD3/BUBR1)
Identifier: 13.3.4.5.5
Parent bin: Cell cycle organisation > mitosis and meiosis > sister chromatid separation > spindle assembly checkpoint machinery
